LGI2
Organism: Macaca mulatta

Receptors in cell-cell communication lists:
ADAM11: listed by ConnectomeDB2025; inferred from the human pair; PMID 20220021
ADAM22: listed by ConnectomeDB2025; inferred from the human pair; PMID 21829378
ADAM23: listed by ConnectomeDB2025; inferred from the human pair; PMID 21829378